# RNA processing > pre-mRNA splicing > U6-associated LSm accessory ribonucleoprotein complex > component LSm4

Organism: Zostera marina
Source: MapMan bin assignment (PLAZA 5.0)

Genes assigned to this bin (2):
- Zosma05g24670
- Zosma04g19360

Identifier: 16.2.3.4
Parent bin: RNA processing > pre-mRNA splicing > U6-associated LSm accessory ribonucleoprotein complex
